A KEGG organism pathway
Organism: Oryx dammah (scimitar-horned oryx) (Eukaryotes > Animals > Mammals > Artiodactyla)
Projected from a reference pathway through KEGG orthologs, so not all of it need apply to this organism.

Reaction sequence 1:
(1) L-Tyrosine => 3-(4-Hydroxyphenyl)pyruvate. L-Tyrosine + 2-Oxoglutarate <=> 3-(4-Hydroxyphenyl)pyruvate + L-Glutamate (R00734, EC 2.6.1.1, 2.6.1.5). Catalysed by tyrosine aminotransferase: TAT (120872656); aspartate aminotransferase, cytoplasmic: GOT1L1 (120865654), GOT1 (120873518); aspartate aminotransferase, mitochondrial: GOT2 (120873110). Alternatively: L-Tyrosine + H2O + Oxygen <=> 3-(4-Hydroxyphenyl)pyruvate + Ammonia + Hydrogen peroxide (R00729, EC 1.4.3.2). Catalysed by L-amino-acid oxidase: 120856603, IL4I1 (120872106).
(2) 3-(4-Hydroxyphenyl)pyruvate => Homogentisate. 3-(4-Hydroxyphenyl)pyruvate + Oxygen <=> Homogentisate + CO2 (R02521, EC 1.13.11.27). Catalysed by 4-hydroxyphenylpyruvate dioxygenase: HPD (120871052).
(3) Homogentisate => 4-Maleylacetoacetate. Homogentisate + Oxygen <=> 4-Maleylacetoacetate (R02519, EC 1.13.11.5). Catalysed by homogentisate 1,2-dioxygenase: HGD (120871171).
(4) 4-Maleylacetoacetate <=> 4-Fumarylacetoacetate (R03181, EC 5.2.1.2). Catalysed by maleylacetoacetate isomerase: GSTZ1 (120852685).
(5) 4-Fumarylacetoacetate => Acetoacetate + Fumarate. Acetoacetate + Fumarate <=> 4-Fumarylacetoacetate + H2O (R01364, EC 3.7.1.2). Catalysed by fumarylacetoacetase: FAH (120875538).

Reaction sequence 2:
(1) L-Tyrosine => 3,4-Dihydroxy-L-phenylalanine. L-Tyrosine + Oxygen <=> 3,4-Dihydroxy-L-phenylalanine + H2O (R00731, EC 1.14.18.1). Catalysed by tyrosinase: TYR (120874821). Alternatively: Tetrahydrobiopterin + L-Tyrosine + Oxygen <=> 3,4-Dihydroxy-L-phenylalanine + Dihydrobiopterin + H2O (R01815, EC 1.14.16.2). Catalysed by tyrosine 3-monooxygenase: TH (120874169).
(2) 3,4-Dihydroxy-L-phenylalanine => Dopamine. 3,4-Dihydroxy-L-phenylalanine <=> Dopamine + CO2 (R02080, EC 4.1.1.28). Catalysed by aromatic-L-amino-acid/L-tryptophan decarboxylase: DDC (120877830).
(3) Dopamine => L-Noradrenaline. Dopamine + 2 Ascorbate + Oxygen <=> L-Noradrenaline + 2 Monodehydroascorbate + H2O (R02535, EC 1.14.17.1). Catalysed by dopamine beta-monooxygenase: DBH (120852173).
(4) L-Noradrenaline => L-Adrenaline. S-Adenosyl-L-methionine + L-Noradrenaline <=> S-Adenosyl-L-homocysteine + L-Adrenaline (R02533, EC 2.1.1.28). Catalysed by phenylethanolamine N-methyltransferase: PNMT (120867218).

Reaction sequence 3:
(1) L-Tyrosine => 3-Iodo-L-tyrosine. Hydroiodic acid + 3-Iodo-L-tyrosine <=> Iodine + L-Tyrosine (R03539, EC 1.11.1.8). Catalysed by thyroid peroxidase: TPO (120864488).
(2) 3-Iodo-L-tyrosine => 3,5-Diiodo-L-tyrosine. Hydroiodic acid + 3,5-Diiodo-L-tyrosine <=> 3-Iodo-L-tyrosine + Iodine (R03973, EC 1.11.1.8). Catalysed by thyroid peroxidase: TPO.
(3) 3,5-Diiodo-L-tyrosine => Triiodothyronine. 3-Iodo-L-tyrosine + 3,5-Diiodo-L-tyrosine + Hydrogen peroxide <=> Triiodothyronine + Dehydroalanine + 2 H2O (R03953, EC 1.11.1.8). Catalysed by thyroid peroxidase: TPO.
(4) From the product of step 2: 3,5-Diiodo-L-tyrosine => Thyroxine. 2 3,5-Diiodo-L-tyrosine + Hydrogen peroxide <=> Thyroxine + Dehydroalanine + 2 H2O (R03208, EC 1.11.1.8). Catalysed by thyroid peroxidase: TPO.

Further reactions:
  3,4-Dihydroxyphenylacetaldehyde => 3,4-Dihydroxyphenylacetate. 3,4-Dihydroxyphenylacetaldehyde + NAD+ + H2O <=> 3,4-Dihydroxyphenylacetate + NADH + H+ (R03300, EC 1.2.1.5). Catalysed by aldehyde dehydrogenase (NAD(P)+): ALDH3A1 (120867412), 120874789, ALDH3B1 (120874791).
  3,4-Dihydroxyphenylacetate => Homovanillate. S-Adenosyl-L-methionine + 3,4-Dihydroxyphenylacetate <=> S-Adenosyl-L-homocysteine + Homovanillate (R03304, EC 2.1.1.6). Catalysed by catechol O-methyltransferase: COMT (120871369), 120876722.
  3,4-Dihydroxyphenylacetaldehyde => 3,4-Dihydroxyphenylacetate. 3,4-Dihydroxyphenylacetaldehyde + NADP+ + H2O <=> 3,4-Dihydroxyphenylacetate + NADPH + H+ (R03302, EC 1.2.1.5). Catalysed by aldehyde dehydrogenase (NAD(P)+): ALDH3A1, 120874789, ALDH3B1.
  L-Dopachrome <=> 5,6-Dihydroxyindole-2-carboxylate (R03673, EC 5.3.3.12). Catalysed by dopachrome tautomerase: DCT (120883297).
  5,6-Dihydroxyindole-2-carboxylate => 5,6-Indolequinone-2-carboxylic acid. 2 5,6-Dihydroxyindole-2-carboxylate + Oxygen <=> 2 5,6-Indolequinone-2-carboxylic acid + 2 H2O (R08965, EC 1.14.18.-). Catalysed by tyrosinase-related protein 1: 120860254, 120863839.
  5,6-Dihydroxyindole => Indole-5,6-quinone. 2 5,6-Dihydroxyindole + Oxygen <=> 2 Indole-5,6-quinone + 2 H2O (R04884, EC 1.14.18.1). Catalysed by tyrosinase: TYR.
  L-Tyrosine => Tyramine. L-Tyrosine <=> Tyramine + CO2 (R00736, EC 4.1.1.28). Catalysed by aromatic-L-amino-acid/L-tryptophan decarboxylase: DDC.
  Tyramine => 4-Hydroxyphenylacetaldehyde. Tyramine + H2O + Oxygen <=> 4-Hydroxyphenylacetaldehyde + Ammonia + Hydrogen peroxide (R02382, EC 1.4.3.21, 1.4.3.4). Catalysed by monoamine oxidase: MAOB (120882240), MAOA (120882241); primary-amine oxidase: 120859959, AOC3 (120867074), AOC2 (120867087).
  4-Hydroxyphenylacetaldehyde <=> 4-Hydroxyphenylacetate. 4-Hydroxyphenylacetaldehyde + NAD+ + H2O <=> 4-Hydroxyphenylacetate + NADH + H+ (R02695, EC 1.2.1.5). Catalysed by aldehyde dehydrogenase (NAD(P)+): ALDH3A1, 120874789, ALDH3B1.
  3-Fumarylpyruvate => Pyruvate + Fumarate. 3-Fumarylpyruvate + H2O <=> Fumarate + Pyruvate (R01085, EC 3.7.1.5). Catalysed by acylpyruvate hydrolase: FAHD1 (120873116).
  Gentisate aldehyde => 2,5-Dihydroxybenzoate. 2,5-Dihydroxybenzoate + Hydrogen peroxide <=> Gentisate aldehyde + Oxygen + H2O (R02657, EC 1.2.3.1). Catalysed by aldehyde oxidase: 120854638.
  4-Hydroxyphenylacetaldehyde <=> 4-Hydroxyphenylacetate. 4-Hydroxyphenylacetaldehyde + NADP+ + H2O <=> 4-Hydroxyphenylacetate + NADPH + H+ (R02697, EC 1.2.1.5). Catalysed by aldehyde dehydrogenase (NAD(P)+): ALDH3A1, 120874789, ALDH3B1.
  L-Tyrosine => Dopaquinone. 3,4-Dihydroxy-L-phenylalanine + L-Tyrosine + Oxygen <=> Dopaquinone + 3,4-Dihydroxy-L-phenylalanine + H2O (R02078, EC 1.14.18.1). Catalysed by tyrosinase: TYR.
  3-(4-Hydroxyphenyl)pyruvate <=> 2-Hydroxy-3-(4-hydroxyphenyl)propenoate (R03342, EC 5.3.2.1). Catalysed by phenylpyruvate tautomerase: MIF (120871292).
  Dopamine => 3,4-Dihydroxyphenylacetaldehyde. Dopamine + H2O + Oxygen <=> 3,4-Dihydroxyphenylacetaldehyde + Ammonia + Hydrogen peroxide (R04300, EC 1.4.3.21, 1.4.3.4). Catalysed by monoamine oxidase: MAOB, MAOA; primary-amine oxidase: 120859959, AOC3, AOC2.
  Dopamine => 3-Methoxytyramine. S-Adenosyl-L-methionine + Dopamine <=> S-Adenosyl-L-homocysteine + 3-Methoxytyramine (R04301, EC 2.1.1.6). Catalysed by catechol O-methyltransferase: COMT, 120876722.
  3-Methoxytyramine => 3-Methoxy-4-hydroxyphenylacetaldehyde. 3-Methoxytyramine + H2O + Oxygen <=> 3-Methoxy-4-hydroxyphenylacetaldehyde + Hydrogen peroxide + Ammonia (R04890, EC 1.4.3.4). Catalysed by monoamine oxidase: MAOB, MAOA.
  3-Methoxy-4-hydroxyphenylacetaldehyde => Homovanillate. 3-Methoxy-4-hydroxyphenylacetaldehyde + NAD+ + H2O <=> Homovanillate + NADH + H+ (R04888, EC 1.2.1.5). Catalysed by aldehyde dehydrogenase (NAD(P)+): ALDH3A1, 120874789, ALDH3B1.
  3-Methoxy-4-hydroxyphenylacetaldehyde => Homovanillate. 3-Methoxy-4-hydroxyphenylacetaldehyde + NADP+ + H2O <=> Homovanillate + NADPH + H+ (R04889, EC 1.2.1.5). Catalysed by aldehyde dehydrogenase (NAD(P)+): ALDH3A1, 120874789, ALDH3B1.
  L-Noradrenaline => 3,4-Dihydroxymandelaldehyde. L-Noradrenaline + H2O + Oxygen <=> 3,4-Dihydroxymandelaldehyde + Ammonia + Hydrogen peroxide (R02532, EC 1.4.3.4). Catalysed by monoamine oxidase: MAOB, MAOA.
  3,4-Dihydroxymandelaldehyde <=> 3,4-Dihydroxymandelate. 3,4-Dihydroxymandelaldehyde + NAD+ + H2O <=> 3,4-Dihydroxymandelate + NADH + H+ (R04882, EC 1.2.1.5). Catalysed by aldehyde dehydrogenase (NAD(P)+): ALDH3A1, 120874789, ALDH3B1.
  3,4-Dihydroxymandelate <=> 3-Methoxy-4-hydroxymandelate. S-Adenosyl-L-methionine + 3,4-Dihydroxymandelate <=> S-Adenosyl-L-homocysteine + 3-Methoxy-4-hydroxymandelate (R04887, EC 2.1.1.6). Catalysed by catechol O-methyltransferase: COMT, 120876722.
  3,4-Dihydroxymandelaldehyde <=> 3,4-Dihydroxymandelate. 3,4-Dihydroxymandelaldehyde + NADP+ + H2O <=> 3,4-Dihydroxymandelate + NADPH + H+ (R04883, EC 1.2.1.5). Catalysed by aldehyde dehydrogenase (NAD(P)+): ALDH3A1, 120874789, ALDH3B1.
  L-Noradrenaline => L-Normetanephrine. S-Adenosyl-L-methionine + L-Noradrenaline <=> S-Adenosyl-L-homocysteine + L-Normetanephrine (R02534, EC 2.1.1.6). Catalysed by catechol O-methyltransferase: COMT, 120876722.
  L-Normetanephrine => 3-Methoxy-4-hydroxyphenylglycolaldehyde. L-Normetanephrine + H2O + Oxygen <=> 3-Methoxy-4-hydroxyphenylglycolaldehyde + Ammonia + Hydrogen peroxide (R04893, EC 1.4.3.4). Catalysed by monoamine oxidase: MAOB, MAOA.
  3-Methoxy-4-hydroxyphenylglycolaldehyde => 3-Methoxy-4-hydroxymandelate. 3-Methoxy-4-hydroxyphenylglycolaldehyde + NAD+ + H2O <=> 3-Methoxy-4-hydroxymandelate + NADH + H+ (R04891, EC 1.2.1.5). Catalysed by aldehyde dehydrogenase (NAD(P)+): ALDH3A1, 120874789, ALDH3B1.
  3-Methoxy-4-hydroxyphenylglycolaldehyde => 3-Methoxy-4-hydroxymandelate. 3-Methoxy-4-hydroxyphenylglycolaldehyde + NADP+ + H2O <=> 3-Methoxy-4-hydroxymandelate + NADPH + H+ (R04892, EC 1.2.1.5). Catalysed by aldehyde dehydrogenase (NAD(P)+): ALDH3A1, 120874789, ALDH3B1.
  L-Adrenaline => 3,4-Dihydroxymandelaldehyde. L-Adrenaline + H2O + Oxygen <=> 3,4-Dihydroxymandelaldehyde + Methylamine + Hydrogen peroxide (R02919, EC 1.4.3.4). Catalysed by monoamine oxidase: MAOB, MAOA.
  L-Adrenaline => L-Metanephrine. S-Adenosyl-L-methionine + L-Adrenaline <=> S-Adenosyl-L-homocysteine + L-Metanephrine (R02920, EC 2.1.1.6). Catalysed by catechol O-methyltransferase: COMT, 120876722.
  L-Metanephrine => 3-Methoxy-4-hydroxyphenylglycolaldehyde. L-Metanephrine + H2O + Oxygen <=> 3-Methoxy-4-hydroxyphenylglycolaldehyde + Hydrogen peroxide + Methylamine (R04894, EC 1.4.3.4). Catalysed by monoamine oxidase: MAOB, MAOA.
  3,4-Dihydroxyphenylethyleneglycol <=> 3,4-Dihydroxymandelaldehyde. 3,4-Dihydroxyphenylethyleneglycol + NAD+ <=> 3,4-Dihydroxymandelaldehyde + NADH + H+ (R04880, EC 1.1.1.1). Catalysed by S-(hydroxymethyl)glutathione dehydrogenase / alcohol dehydrogenase: 120861909; alcohol dehydrogenase 1/7: 120861902; alcohol dehydrogenase 6: 120861908; alcohol dehydrogenase 4: 120862284.
  3,4-Dihydroxyphenylethyleneglycol => 3-Methoxy-4-hydroxyphenylethyleneglycol. S-Adenosyl-L-methionine + 3,4-Dihydroxyphenylethyleneglycol <=> S-Adenosyl-L-homocysteine + 3-Methoxy-4-hydroxyphenylethyleneglycol (R04881, EC 2.1.1.6). Catalysed by catechol O-methyltransferase: COMT, 120876722.

Name of this pathway: Tyrosine metabolism - Oryx dammah (scimitar-horned oryx)
KEGG pathway oda00350
Class: Metabolism > Amino acid metabolism

Modules complete in this genome:
  Thyroid hormone biosynthesis, tyrosine => triiodothyronine/thyroxine (M00043)
  Catecholamine biosynthesis, tyrosine => dopamine => noradrenaline => adrenaline (M00042)
  Tyrosine degradation, tyrosine => homogentisate (M00044)
